Organism: Mus musculus (translated from human by orthology)

Regulation collected from pathway and interaction resources:
- Atm (Serine-protein kinase ATM) acts on [this gene product] [SPIKE; PMID 17525332]
- E2f4 (Transcription factor E2F4) regulates transcription of [this gene product] [HTRIdb; PMID 17531812]
- Binding partners, no direction known: Mybbp1a [HINT, SPIKE; PMID 17353931, 33961781]; Rpl18a [HINT, IntAct, SPIKE; PMID 17353931, 33961781]; Rpl23a [HINT, SPIKE; PMID 17353931, 33961781]; Usp33 [HPRD, SPIKE; PMID 16169070]; Zfp408 [HPRD, SPIKE; PMID 15231747, 17145710]

Target: Ddx56
Identifier: Q9D0R4
Protein name: Probable ATP-dependent RNA helicase DDX56